Escherichia coli O55:H7 str. CB9615

Carbohydrate-active enzymes of this genome, by CAZy family (locus or protein name [GenBank protein]).
Taxonomy ID: 701177
Lineage: cellular organisms; Bacteria; Pseudomonadati; Pseudomonadota; Gammaproteobacteria; Enterobacterales; Enterobacteriaceae; Escherichia; Escherichia coli; Escherichia coli O55:H7
Glycoside Hydrolases (GH) in 51 proteins; GlycosylTransferases (GT) in 42 proteins; Carbohydrate Esterases (CE) in 4 proteins; Carbohydrate-Binding Modules (CBM) in 4 proteins

GH1 (2): G2583_3554 (BglA) [ADD58054.1]; G2583_3364 (AscB) [ADD57877.1]
GH2 (3): G2583_2011 (UidA) [ADD56582.1]; G2583_3800 (EbgA) [ADD58288.1]; G2583_0455 (LacZ) [ADD55084.1]
GH3 (2): G2583_2669 (BglX) [ADD57214.1]; G2583_1367 (NagZ) [ADD55961.1]
GH4 (3): G2583_4945 (MelA) [ADD59369.1]; G2583_2180 (ChbF) [ADD56747.1]; G2583_4476 (GlvA) [ADD58940.1]
GH8 (1): G2583_4267 (BcsZ) [ADD58737.1]
GH13 (3): G2583_2378 (AmyA) [ADD56938.1]; G2583_4313 (MalS) [ADD58782.1]; G2583_5068 (TreC) [ADD59486.1]
GH23 (4): G2583_5251 (SlT) [ADD59661.1]; G2583_1456 (EmtA) [ADD56044.1]; G2583_3089 (YfhD) [ADD57617.1]; G2583_3622 (MltC) [ADD58118.1]
GH23+CBM50+CBM50 (1): G2583_0215 (MltD) [ADD54862.1]
GH24 (9): G2583_0688 (YbcS) [ADD55312.1]; G2583_0970 (YbcS) [ADD55574.1]; G2583_1723 [ADD56301.1]; G2583_1943 [ADD56515.1]; G2583_1559 (YbcS) [ADD56141.1]; G2583_5201 (YdfQ) [ADD59612.1]; G2583_2457 [ADD57016.1]; G2583_0313 (YbcS) [ADD54954.1]; G2583_3237 [ADD57759.1]
GH25 (1): G2583_2634 (YegX) [ADD57182.1]
GH31 (2): G2583_4393 (YicI) [ADD58862.1]; G2583_4678 (YihQ) [ADD59122.1]
GH32 (1): G2583_2896 [ADD57433.1]
GH37 (2): G2583_4255 (TreF) [ADD58725.1]; G2583_1466 (TreA) [ADD56054.1]
GH63 (1): G2583_3804 (YgjK) [ADD58292.1]
GH65 (1): G2583_1663 (YcjT) [ADD56244.1]
GH73 (2): G2583_1340 (FlgJ) [ADD55935.1]; G2583_4312 (BaX) [ADD58781.1]
GH77 (1): G2583_4113 (MalQ) [ADD58586.1]
GH102 (1): G2583_3467 (MltA) [ADD57976.1]
GH103 (1): G2583_3349 (MltB) [ADD57862.1]
GH104 (1): G2583_3124 [ADD57652.1]
GH127 (1): G2583_4318 [ADD58787.1]
GH186 (2): G2583_1307 (MdoG) [ADD55902.1]; G2583_1786 (MdoD) [ADD56362.1]
GHnc (3): G2583_4434 [ADD58901.1]; G2583_pO550014 [ADD59683.1]; G2583_1357 (YceG) [ADD55951.1]
GT2 (10): G2583_4269 (BcsA) [ADD58739.1]; G2583_1257 (PgaC) [ADD55855.1]; G2583_2578 (WcaE) [ADD57129.1]; G2583_1308 (MdoH) [ADD55903.1]; G2583_2582 (WcaA) [ADD57133.1]; G2583_2555 (WbgO) [ADD57106.1]; G2583_4354 (YibD) [ADD58823.1]; G2583_2794 (ArnC) [ADD57333.1]; G2583_4187 [ADD58658.1]; G2583_2554 (WbgP) [ADD57105.1]
GT4 (5): G2583_4367 (RfaG) [ADD58836.1]; G2583_4362 (WaaD) [ADD58831.1]; G2583_2567 (WcaL) [ADD57118.1]; G2583_2573 (WcaI) [ADD57124.1]; G2583_2563 (WbgM) (fragment) [ADD57114.1]
GT5 (1): G2583_4130 (GlgA) [ADD58603.1]
GT8 (2): G2583_4365 (RfaI) [ADD58834.1]; G2583_4363 (RfaJ) [ADD58832.1]
GT9 (3): G2583_4360 (RfaC) [ADD58829.1]; G2583_4368 (RfaQ) [ADD58837.1]; G2583_4359 (RfaF) [ADD58828.1]
GT11 (1): G2583_2558 (WbgN) [ADD57109.1]
GT19 (1): G2583_0185 (LpxB) [ADD54838.1]
GT20 (1): G2583_2347 (OtsA) [ADD56910.1]
GT26 (1): G2583_4589 (RffM) [ADD59045.1]
GT28 (1): G2583_0094 (MurG) [ADD54749.1]
GT30 (1): G2583_4369 (WaaA) [ADD58838.1]
GT35 (2): G2583_4114 (MalP) [ADD58587.1]; G2583_4129 (GlgP) [ADD58602.1]
GT44 (1): G2583_3641 (LifA) [ADD58134.1]
GT51 (4): G2583_3048 (PbpC) [ADD57578.1]; G2583_3933 (MtgA) [ADD58416.1]; G2583_0153 (MrcB) [ADD54807.1]; G2583_4092 (MrcA) [ADD58565.1]
GT56 (1): G2583_4587 (RffT) [ADD59043.1]
GT83 (1): G2583_2797 (ArnT) [ADD57336.1]
GT119 (2): G2583_0797 (MrdB) [ADD55419.1]; G2583_0093 (FtsW) [ADD54748.1]
GT120 (1): G2583_4588 (WzyE) [ADD59044.1]
GT121 (1): G2583_4361 (WaaL) [ADD58830.1]
GTnc (2): G2583_2580 (WcaC) [ADD57131.1]; G2583_0995 (NleB) [ADD55598.1]
CE8 (1): G2583_0938 (YbhC) [ADD55542.1]
CE9 (2): G2583_3859 (AgaA) [ADD58346.1]; G2583_0838 (NagA) [ADD55449.1]
CE11 (1): G2583_0100 (LpxC) [ADD54755.1]
CBM34+GH13 (1): G2583_0511 (MalZ) [ADD55140.1]
CBM48+GH13 (2): G2583_4133 (GlgB) [ADD58606.1]; G2583_4132 (GlgX) [ADD58605.1]